L-tryptophan biosynthesis in Paenibacillus xylanivorans

Class: Amino-acid biosynthesis. Proteins placed by automatic annotation (unreviewed entries).

Sub-pathway: L-tryptophan from chorismate
Step 1 of 5: anthranilate synthase (EC 4.1.3.27). Genes: trpE (AMS66_10190, A0A0M9BP33)
  chorismate + L-glutamine = anthranilate + pyruvate + L-glutamate + H(+) [RHEA:21732]
Step 2 of 5: anthranilate phosphoribosyltransferase (EC 2.4.2.18). Genes: trpD (AMS66_10195, A0A0N0UI31)
  N-(5-phospho-beta-D-ribosyl)anthranilate + diphosphate = 5-phospho-alpha-D-ribose 1-diphosphate + anthranilate [RHEA:11768]
Step 3 of 5: phosphoribosylanthranilate isomerase (EC 5.3.1.24). Genes: trpF (AMS66_10205, A0A0M9BRE2)
  N-(5-phospho-beta-D-ribosyl)anthranilate = 1-(2-carboxyphenylamino)-1-deoxy-D-ribulose 5-phosphate [RHEA:21540]
Step 4 of 5: indole-3-glycerol-phosphate synthase (EC 4.1.1.48). Genes: trpC (AMS66_10200, A0A0N0C4T5)
  1-(2-carboxyphenylamino)-1-deoxy-D-ribulose 5-phosphate + H(+) = (1S,2R)-1-C-(indol-3-yl)glycerol 3-phosphate + CO2 + H2O [RHEA:23476]
Step 5 of 5: tryptophan synthase (EC 4.2.1.20). Genes: trpA (AMS66_10215, A0A0M9BPA9), trpB (AMS66_10210, A0A0M9BQU2)
  (1S,2R)-1-C-(indol-3-yl)glycerol 3-phosphate + L-serine = D-glyceraldehyde 3-phosphate + L-tryptophan + H2O [RHEA:10532]
